# RNA processing > ribonuclease activities > RNA-dependent RNase P complex > component RPP25/POP6 or RPP20/POP7

Organism: Lotus japonicus
Source: MapMan bin assignment (PLAZA 5.0)

Genes assigned to this bin (3):
- Lj1g0000408
- Lj1g0008438
- Lj5g0015239

Identifier: 16.6.3.6
Parent bin: RNA processing > ribonuclease activities > RNA-dependent RNase P complex
